CMP-3-deoxy-D-manno-octulosonate biosynthesis in Pseudomonas karstica

Class: Nucleotide-sugar biosynthesis. Proteins placed by automatic annotation (unreviewed entries).

Sub-pathway: CMP-3-deoxy-D-manno-octulosonate from 3-deoxy-D-manno-octulosonate and CTP
Step 1 of 1: 3-deoxy-manno-octulosonate cytidylyltransferase (EC 2.7.7.38). Genes: kdsB (GIR22_22640, A0A7X2RVS8)
  3-deoxy-alpha-D-manno-oct-2-ulosonate + CTP = CMP-3-deoxy-beta-D-manno-octulosonate + diphosphate [RHEA:23448]
